Tricarboxylic acid cycle in Melghiribacillus thermohalophilus

Class: Carbohydrate metabolism. Proteins placed by automatic annotation (unreviewed entries).

Sub-pathway: (S)-malate from fumarate
Step 1 of 1: fumarate hydratase (EC 4.2.1.2). Genes: fumC (EDD68_10644, A0A4R3N4E5)
  (S)-malate = fumarate + H2O [RHEA:12460]

Sub-pathway: oxaloacetate from (S)-malate (quinone route)
Step 1 of 1: malate dehydrogenase (quinone) (EC 1.1.5.4). Genes: mqo (EDD68_10539, A0A4R3N7Q5)
  (S)-malate + a quinone = a quinol + oxaloacetate [RHEA:46012]

Sub-pathway: isocitrate from oxaloacetate
Step 1 of 2: citrate synthase (unknown stereospecificity) (EC 2.3.3.16); citrate (Si)-synthase (EC 2.3.3.1). Genes: EDD68_1272 (A0A4R3MVK8), EDD68_10456 (A0A4R3NCX3)
  oxaloacetate + acetyl-CoA + H2O = citrate + CoA + H(+) [RHEA:16845]
Step 2 of 2: aconitate hydratase (EC 4.2.1.3). Genes: EDD68_1016 (A0A4R3NB57), EDD68_13222 (A0A4V2V0Q4)
  citrate = D-threo-isocitrate [RHEA:10336]

Sub-pathway: succinate from succinyl-CoA (ligase route)
Step 1 of 1: succinate--CoA ligase (ADP-forming) (EC 6.2.1.5); succinate--CoA ligase (GDP-forming) (EC 6.2.1.4). Genes: sucC (EDD68_101140, A0A4R3NB14), sucD (EDD68_101139, A0A4R3NCZ2)
  succinate + ATP + CoA = succinyl-CoA + ADP + phosphate [RHEA:17661]
  GTP + succinate + CoA = succinyl-CoA + GDP + phosphate [RHEA:22120]
